Pathway: Viral life cycle - HIV-1 - Cupriavidus malaysiensis
KEGG pathway cup03250
Organism: Cupriavidus malaysiensis (Prokaryotes > Bacteria > Betaproteobacteria > Cupriavidus)
Derived from the reference map by orthology, which does not show that the pathway is active here.
Only part of this genome's gene assignments is listed here.
Class: Genetic Information Processing > Information processing in viruses

Genes
* BKK80_09245: peptidylprolyl isomerase [K03767; EC 5.2.1.8]
